Lipoprotein biosynthesis (signal peptide cleavage) in Agromyces cerinus subsp. cerinus

Class: Protein modification. Proteins placed by automatic annotation (unreviewed entries).

Other members. Genes: lspA (SAMN05443544_1112, A0A1N6E5J8), lspA (SAMN05443544_1470, A0A1N6EU26)
